L-phenylalanine degradation in Brevundimonas aurantiaca

Class: Amino-acid degradation. Proteins placed by automatic annotation (unreviewed entries).

Sub-pathway: acetoacetate and fumarate from L-phenylalanine
Step 1 of 6: phenylalanine 4-monooxygenase (EC 1.14.16.1). Genes: GGQ93_003092 (A0A7W9C976)
  (6R)-L-erythro-5,6,7,8-tetrahydrobiopterin + L-phenylalanine + O2 = (4aS,6R)-4a-hydroxy-L-erythro-5,6,7,8-tetrahydrobiopterin + L-tyrosine [RHEA:20273]
Step 4 of 6: homogentisate 1,2-dioxygenase (EC 1.13.11.5). Genes: hmgA (GGQ93_000638, A0A7W9C5D7)
  homogentisate + O2 = 4-maleylacetoacetate + H(+) [RHEA:15449]
